A KEGG organism pathway
Organism: Rhizobium indigoferae (Prokaryotes > Bacteria > Alphaproteobacteria > Rhizobium)
Derived from the reference map by orthology, which does not show that the pathway is active here.

[Reaction sequence 1]
Step 1: Pyruvate + Thiamin diphosphate => 2-(alpha-Hydroxyethyl)thiamine diphosphate. Pyruvate + Thiamin diphosphate <=> 2-(alpha-Hydroxyethyl)thiamine diphosphate + CO2 (R00014, EC 1.2.4.1). Catalysed by pyruvate dehydrogenase E1 component subunit alpha: pdhA (U5G49_001815); pyruvate dehydrogenase E1 component subunit beta: U5G49_001816.
Step 2: 2-(alpha-Hydroxyethyl)thiamine diphosphate + Enzyme N6-(lipoyl)lysine <=> [Dihydrolipoyllysine-residue acetyltransferase] S-acetyldihydrolipoyllysine + Thiamin diphosphate (R03270, EC 1.2.4.1). Catalysed by pyruvate dehydrogenase E1 component subunit alpha: pdhA; pyruvate dehydrogenase E1 component subunit beta: U5G49_001816.
Step 3: [Dihydrolipoyllysine-residue acetyltransferase] S-acetyldihydrolipoyllysine <=> Acetyl-CoA + Enzyme N6-(dihydrolipoyl)lysine. Acetyl-CoA + Enzyme N6-(dihydrolipoyl)lysine <=> CoA + [Dihydrolipoyllysine-residue acetyltransferase] S-acetyldihydrolipoyllysine (R02569, EC 2.3.1.12). Catalysed by pyruvate dehydrogenase E2 component (dihydrolipoyllysine-residue acetyltransferase): U5G49_001817.
  Alternative to steps 1-3: Pyruvate => Acetyl-CoA. Pyruvate + CoA + NAD+ <=> Acetyl-CoA + CO2 + NADH + H+ (R00209, EC 1.2.1.104). Catalysed by pyruvate dehydrogenase E1 component subunit alpha: pdhA; pyruvate dehydrogenase E1 component subunit beta: U5G49_001816; dihydrolipoyl dehydrogenase: lpdA (U5G49_001820), lpdA (U5G49_004083); pyruvate dehydrogenase E2 component (dihydrolipoyllysine-residue acetyltransferase): U5G49_001817.
Step 4: Enzyme N6-(dihydrolipoyl)lysine <=> Enzyme N6-(lipoyl)lysine. Enzyme N6-(dihydrolipoyl)lysine + NAD+ <=> Enzyme N6-(lipoyl)lysine + NADH + H+ (R07618, EC 1.8.1.4). Catalysed by dihydrolipoyl dehydrogenase: lpdA.

[Reaction sequence 2]
Step 1: (S)-Malate <=> Pyruvate + CO2. (S)-Malate + NADP+ <=> Pyruvate + CO2 + NADPH + H+ (R00216, EC 1.1.1.40). Catalysed by malate dehydrogenase (oxaloacetate-decarboxylating)(NADP+): U5G49_000035, U5G49_002222.
Step 2: Pyruvate <=> Phosphoenolpyruvate. ATP + Pyruvate + Orthophosphate <=> AMP + Phosphoenolpyruvate + Diphosphate (R00206, EC 2.7.9.1). Catalysed by pyruvate, orthophosphate dikinase: ppdK (U5G49_000697).

[Further reactions]
  Acetyl phosphate <=> Acetate. ATP + Acetate <=> ADP + Acetyl phosphate (R00315, EC 2.7.2.1). Catalysed by acetate kinase: U5G49_003543, U5G49_003905.
  Oxaloacetate <=> (S)-Malate. (S)-Malate + NAD+ <=> Oxaloacetate + NADH + H+ (R00342, EC 1.1.1.37). Catalysed by malate dehydrogenase: mdh (U5G49_004094).
  Phosphoenolpyruvate => Pyruvate. ATP + Pyruvate <=> ADP + Phosphoenolpyruvate (R00200, EC 2.7.1.40). Catalysed by pyruvate kinase: pyk (U5G49_003676).
  Acetyl phosphate => Acetate. Acetyl phosphate + H2O <=> Acetate + Orthophosphate (R00317, EC 3.6.1.7). Catalysed by acylphosphatase: U5G49_002245.
  Acetate <=> Acetyl adenylate. ATP + Acetate <=> Diphosphate + Acetyl adenylate (R00316, EC 6.2.1.1). Catalysed by acetyl-CoA synthetase: U5G49_003953, acs (U5G49_004368).
  Acetyl adenylate <=> Acetyl-CoA. Acetyl adenylate + CoA <=> AMP + Acetyl-CoA (R00236, EC 6.2.1.1). Catalysed by acetyl-CoA synthetase: U5G49_003953, acs.
  Acetyl-CoA => Acetoacetyl-CoA. 2 Acetyl-CoA <=> CoA + Acetoacetyl-CoA (R00238, EC 2.3.1.9). Catalysed by acetyl-CoA C-acetyltransferase: U5G49_000227, U5G49_004270.
  Acetyl-CoA => (S)-Malate. (S)-Malate + CoA <=> Acetyl-CoA + H2O + Glyoxylate (R00472, EC 2.3.3.9). Catalysed by malate synthase: U5G49_004437.
  Pyruvate => Oxaloacetate. ATP + Pyruvate + HCO3- <=> ADP + Orthophosphate + Oxaloacetate (R00344, EC 6.4.1.1). Catalysed by pyruvate carboxylase: pyc (U5G49_004290).
  Acetyl-CoA => Malonyl-CoA. ATP + Acetyl-CoA + HCO3- <=> ADP + Orthophosphate + Malonyl-CoA (R00742, EC 6.4.1.2). Catalysed by acetyl-CoA carboxylase, biotin carboxylase subunit: accC (U5G49_001700); acetyl-CoA carboxylase carboxyl transferase subunit alpha: U5G49_004012; acetyl-CoA carboxylase carboxyl transferase subunit beta: accD (U5G49_004406); acetyl-CoA carboxylase biotin carboxyl carrier protein: accB (U5G49_001701).
  Acetyl-CoA <=> Acetate. Acetyl-CoA + Propanoate <=> Acetate + Propanoyl-CoA (R00928, EC 2.8.3.1). Catalysed by propionate CoA-transferase: U5G49_001523.
  Acetyl-CoA => alpha-Isopropylmalate. alpha-Isopropylmalate + CoA <=> Acetyl-CoA + 3-Methyl-2-oxobutanoic acid + H2O (R01213, EC 2.3.3.13). Catalysed by 2-isopropylmalate synthase: cimA (U5G49_001214), leuA (U5G49_003175).
  (R)-Lactate => Pyruvate. (R)-Lactate + 2 Ferricytochrome c <=> Pyruvate + 2 Ferrocytochrome c + 2 H+ (R00197, EC 1.1.2.4). Catalysed by D-lactate dehydrogenase (cytochrome): U5G49_002907.
  Oxaloacetate <=> Phosphoenolpyruvate. ATP + Oxaloacetate <=> ADP + Phosphoenolpyruvate + CO2 (R00341, EC 4.1.1.49). Catalysed by phosphoenolpyruvate carboxykinase (ATP): U5G49_004420.
  Phosphoenolpyruvate => Pyruvate. Nucleoside triphosphate + Pyruvate <=> NDP + Phosphoenolpyruvate (R02320, EC 2.7.1.40). Catalysed by pyruvate kinase: pyk.
  (S)-Malate <=> Fumarate. (S)-Malate <=> Fumarate + H2O (R01082, EC 4.2.1.2). Catalysed by fumarate hydratase, class I: U5G49_002255; fumarate hydratase, class II: fumC (U5G49_002253).
  (S)-Lactate => Pyruvate. (S)-Lactate + 2 Ferricytochrome c <=> Pyruvate + 2 Ferrocytochrome c + 2 H+ (R00196, EC 1.1.2.3). Catalysed by L-lactate dehydrogenase (cytochrome): U5G49_000072, U5G49_003242.
  Ethanol <=> Acetaldehyde. Ethanol + NADP+ <=> Acetaldehyde + NADPH + H+ (R00746, EC 1.1.1.2). Catalysed by alcohol dehydrogenase (NADP+): U5G49_002747.
  Acetaldehyde <=> Acetate. Acetaldehyde + NAD+ + H2O <=> Acetate + NADH + H+ (R00710, EC 1.2.1.3). Catalysed by aldehyde dehydrogenase (NAD+): U5G49_002298, U5G49_002846.
  Acetaldehyde <=> Acetate. Acetaldehyde + NADP+ + H2O <=> Acetate + NADPH + H+ (R00711, EC 1.2.1.-). Catalysed by aldehyde dehydrogenase: adh (U5G49_003889).
  Ethanol <=> Acetaldehyde. Ethanol + NAD+ <=> Acetaldehyde + NADH + H+ (R00754, EC 1.1.1.1). Catalysed by alcohol dehydrogenase: U5G49_000971, U5G49_002362; S-(hydroxymethyl)glutathione dehydrogenase / alcohol dehydrogenase: U5G49_002100.
  (R)-S-Lactoylglutathione => (R)-Lactate. (R)-S-Lactoylglutathione + H2O <=> Glutathione + (R)-Lactate (R01736, EC 3.1.2.6). Catalysed by hydroxyacylglutathione hydrolase: U5G49_003122, gloB (U5G49_003995).
  (R)-Lactaldehyde <=> Methylglyoxal. (R)-Lactaldehyde + NAD+ <=> Methylglyoxal + NADH + H+ (R02527, EC 1.1.1.79). Catalysed by glyoxylate/hydroxypyruvate reductase: U5G49_004577.
  (R)-S-Lactoylglutathione <=> Methylglyoxal. (R)-S-Lactoylglutathione <=> Glutathione + Methylglyoxal (R02530, EC 4.4.1.5). Catalysed by lactoylglutathione lyase: U5G49_000136, gloA (U5G49_001721), U5G49_003785.

[Compounds on the reference map, across all species]
Pyruvate; Acetyl-CoA; Acetate; Oxaloacetate; Succinate; Formate; Thiamin diphosphate; Phosphoenolpyruvate; Malonyl-CoA; Acetaldehyde; Fumarate; (S)-Malate; (S)-Lactate; Acetyl phosphate; (R)-Lactate; Acetoacetyl-CoA; (S)-Lactaldehyde; Ethanol; Methylglyoxal; (R)-Lactaldehyde; (R)-2-Hydroxybutane-1,2,4-tricarboxylate; (R)-2-Ethylmalate; alpha-Isopropylmalate; Acetylenedicarboxylate; (R)-S-Lactoylglutathione; 2-Hydroxyethylenedicarboxylate; 2-(alpha-Hydroxyethyl)thiamine diphosphate; Acetyl adenylate; 2-Propylmalate; Enzyme N6-(lipoyl)lysine; Enzyme N6-(dihydrolipoyl)lysine; [Dihydrolipoyllysine-residue acetyltransferase] S-acetyldihydrolipoyllysine

This pathway is Pyruvate metabolism - Rhizobium indigoferae.
KEGG pathway rif00620
Class: Metabolism > Carbohydrate metabolism

[Modules complete in this genome]
  Pyruvate oxidation, pyruvate => acetyl-CoA (M00307)
  CAM (Crassulacean acid metabolism), light (M00169)

[Related pathways]
  Glycolysis / Gluconeogenesis; Citrate cycle (TCA cycle); Fatty acid biosynthesis; Alanine, aspartate and glutamate metabolism; Glycine, serine and threonine metabolism; Valine, leucine and isoleucine biosynthesis; Lysine biosynthesis; Glyoxylate and dicarboxylate metabolism; Propanoate metabolism; Butanoate metabolism; Nicotinate and nicotinamide metabolism
